Organism: Oryza longistaminata
Source: PlantRegMap
Method: promoter motif matches that lie in conserved elements or pass the FunTFBS conservation filter

Targets with a functional binding site (FunTFBS) (27):
KN538682.1_FG028, KN538690.1_FG001, KN538693.1_FG051, KN538709.1_FG101, KN538736.1_FG054, KN538766.1_FG043, KN538776.1_FG015, KN538805.1_FG014, KN538947.1_FG011, KN538974.1_FG006, KN539049.1_FG004, KN539189.1_FG005, KN539227.1_FG011, KN539232.1_FG001, KN539491.1_FG005, KN539625.1_FG004, KN539726.1_FG005, KN539737.1_FG001, KN539781.1_FG002, KN539877.1_FG001, KN539911.1_FG004, KN540038.1_FG003, KN540252.1_FG004, KN540767.1_FG002, KN541210.1_FG004,
KN541534.1_FG002, KN541665.1_FG002

Targets with a motif in a conserved element (92):
KN539480.1_FG008, KN538696.1_FG013, KN539246.1_FG014, KN539124.1_FG012, KN538876.1_FG009, KN538955.1_FG005, KN540737.1_FG003, KN538703.1_FG001, KN538690.1_FG041, KN540092.1_FG004, KN538750.1_FG006, KN538890.1_FG005, KN538979.1_FG004, KN538862.1_FG007, KN538707.1_FG052, KN538692.1_FG012, KN538696.1_FG087, KN539310.1_FG005, KN538976.1_FG008, KN539394.1_FG007, KN538803.1_FG006, KN539743.1_FG012, KN540903.1_FG002, KN539902.1_FG004, KN538976.1_FG010,
KN539613.1_FG009, KN539714.1_FG005, KN539291.1_FG016, KN538696.1_FG019, KN538984.1_FG002, KN541940.1_FG002, KN538783.1_FG037, KN539619.1_FG006, KN539157.1_FG016, KN541194.1_FG001, KN538855.1_FG003, KN542471.1_FG004, KN539296.1_FG003, KN539230.1_FG007, KN538690.1_FG082, KN538799.1_FG005, KN539623.1_FG005, KN539940.1_FG003, KN538785.1_FG008, KN539892.1_FG002, KN539215.1_FG002, KN539420.1_FG004, KN540691.1_FG002, KN538991.1_FG010, KN539331.1_FG009,
KN539441.1_FG003, KN539548.1_FG008, KN539877.1_FG003, KN539411.1_FG001, KN539357.1_FG009, KN538913.1_FG010, KN540554.1_FG003, KN539522.1_FG010, KN538733.1_FG062, KN539294.1_FG011, KN542748.1_FG001, KN538940.1_FG009, KN540216.1_FG001, KN540104.1_FG001, KN540193.1_FG004, KN539011.1_FG014, KN538985.1_FG020, KN539337.1_FG013, KN538688.1_FG011, KN538970.1_FG002, KN538762.1_FG050, KN538978.1_FG002, KN540813.1_FG004, KN538780.1_FG045, KN539286.1_FG010,
KN538997.1_FG011, KN539702.1_FG006, KN538862.1_FG013, KN540283.1_FG008, KN540139.1_FG001, KN539268.1_FG004, KN539185.1_FG009, KN539447.1_FG001, KN540680.1_FG003, KN538733.1_FG058, KN539826.1_FG005, KN539314.1_FG012, KN542966.1_FG002, KN539929.1_FG004, KN538999.1_FG011, KN538865.1_FG002, KN540813.1_FG006

Regulon: KN539607.1_FG002 targets
